# RNA processing > RNA modification > mRNA methylation > adenosine N6-methylation

Organism: Oryza sativa Kitaake
Source: MapMan bin assignment (PLAZA 5.0)

RNA processing > RNA modification > mRNA methylation > adenosine N6-methylation > adenosine N6-methyltransferase complex (6):
- OsKitaake01g119400
- OsKitaake02g283400
- OsKitaake03g038800
- OsKitaake03g230201
- OsKitaake06g155200
- OsKitaake10g116400

RNA processing > RNA modification > mRNA methylation > adenosine N6-methylation > E3 ubiquitin ligase (HAKAI) (1):
- OsKitaake10g143900

Identifier: 16.5.8.1
Parent bin: RNA processing > RNA modification > mRNA methylation
Child terms with annotated genes: RNA processing > RNA modification > mRNA methylation > adenosine N6-methylation > adenosine N6-methyltransferase complex (6); RNA processing > RNA modification > mRNA methylation > adenosine N6-methylation > E3 ubiquitin ligase (HAKAI) (1)
